DUMP biosynthesis in Deinococcus detaillensis

Class: Pyrimidine metabolism. Proteins placed by automatic annotation (unreviewed entries).

Sub-pathway: dUMP from dCTP (dUTP route)
Step 1 of 2: dCTP deaminase (EC 3.5.4.13). Genes: dcd (FNU79_09105, A0A553V0D7)
  dCTP + H2O + H(+) = dUTP + NH4(+) [RHEA:22680]
